One subsystem of EMBL GEMs Fervidobacterium pennivorans DSM 9078, a genome-scale metabolic model of Fervidobacterium pennivorans DSM 9078: 5 reactions and 3 genes.
The model file names no subsystems; reactions are grouped by the subsystem or pathway that their identifiers have in BiGG, VMH, KEGG or MetaCyc, so a group may be only a fragment of its pathway.

reaction | equation | compartment | EC | gene rule | PMID
6-phospho-beta-galactosidase | H2O + Lactose-6-phosphate => D-Glucose + D-Galactose 6-phosphate | cytosol | - | WP_082204761.1 | -
Galactose-6-phosphate isomerase | D-Galactose 6-phosphate <=> D-Tagatose 6-phosphate | cytosol | - | - | -
Galactose 1 phosphate uridylyltransferase | Alpha-D-Galactose 1-phosphate + H+ + UTP <=> Diphosphate + UDPgalactose | cytosol | 2.7.7.64 | WP_014451067.1 or WP_014451404.1 | -
Beta-glucuronidase (tryptophanyl) | H2O + Tryptophanyl-beta-D-glucuronide => D-Glucuronate + H+ + L-Tryptophan | cytosol | - | - | -
Glucuronosyltransferase (tryptophanyl) | L-Tryptophan + UDP-D-glucuronate <=> UDP + Tryptophanyl-beta-D-glucuronide | cytosol | - | - | -

Genes: WP_082204761.1, WP_014451067.1, WP_014451404.1

Subsystem: Galactose metabolism